Organism: Opisthocomus hoazin. Proteins placed by automatic annotation (unreviewed entries).

Member: prostaglandin-E synthase (EC 5.3.99.3). Genes: N306_14810 (A0A091VAE0)
  prostaglandin H2 = prostaglandin E2 [RHEA:12893]
  prostaglandin H2 = (12S)-hydroxy-(5Z,8E,10E)-heptadecatrienoate + malonaldehyde [RHEA:48644]
Member. Genes: N306_00799 (A0A091VRM2)
  (9Z,12Z)-octadecadienoate + AH2 + O2 = (13S)-hydroxy-(9Z,11E)-octadecadienoate + A + H2O [RHEA:75451]
  (9Z,12Z)-octadecadienoate + AH2 + O2 = (13R)-hydroxy-(9Z,11E)-octadecadienoate + A + H2O [RHEA:75455]
  (9Z,12Z)-octadecadienoate + AH2 + O2 = (9R)-hydroxy-(10E,12Z)-octadecadienoate + A + H2O [RHEA:75447]
  (9Z,12Z)-octadecadienoate + AH2 + O2 = (9S)-hydroxy-(10E,12Z)-octadecadienoate + A + H2O [RHEA:75459]

Pathway: prostaglandin biosynthesis (lipid metabolism) in Opisthocomus hoazin.
